One subsystem of EMBL GEMs Nitrosospira multiformis ATCC 25196, a genome-scale metabolic model of Nitrosospira multiformis ATCC 25196: 3 reactions and 3 genes.
The model file names no subsystems; reactions are grouped by the subsystem or pathway that their identifiers have in BiGG, VMH, KEGG or MetaCyc, so a group may be only a fragment of its pathway.

- Crotonoyl-CoA + H+ + NADH -> Butanoyl-CoA + NAD+ in the cytosol. Acyl-CoA dehydrogenase (butanoyl-CoA) (EC 1.3.99.2), encoded by WP_011380315.1.
- H+ + Trans-Hex-2-enoyl-CoA + NADH -> Hexanoyl-CoA (n-C6:0CoA) + NAD+ in the cytosol. Acyl-CoA dehydrogenase (hexanoyl-CoA) (EC 1.3.1.44), encoded by WP_011379458.1 or WP_011380315.1.
- ATP + CoA + Tetradecanoate (n-C14:0) -> AMP + Diphosphate + Tetradecanoyl-CoA (n-C14:0CoA) in the cytosol. Fatty acid  CoA ligase  tetradecanoate, encoded by WP_011379593.1.

Genes: WP_011380315.1, WP_011379458.1, WP_011379593.1

Subsystem: Fatty Acid Degradation